(S)-3-hydroxy-3-methylglutaryl-CoA degradation in Herpetotheres cachinnans

Class: Metabolic intermediate metabolism. Proteins placed by automatic annotation (unreviewed entries).

Sub-pathway: acetoacetate from (S)-3-hydroxy-3-methylglutaryl-CoA
Step 1 of 1: hydroxymethylglutaryl-CoA lyase (EC 4.1.3.4). Genes: Hmgcll1 (HERCAC_R04783, A0A7L0G594), Hmgcl (HERCAC_R05943, A0A7L0GDN3)
  (3S)-3-hydroxy-3-methylglutaryl-CoA = acetoacetate + acetyl-CoA [RHEA:24404]
